UDP-N-acetyl-alpha-D-glucosamine biosynthesis in Allobranchiibius huperziae

Class: Nucleotide-sugar biosynthesis. Proteins placed by automatic annotation (unreviewed entries).

Sub-pathway: UDP-N-acetyl-alpha-D-glucosamine from N-acetyl-alpha-D-glucosamine 1-phosphate
Step 1 of 1: UDP-N-acetylglucosamine diphosphorylase (EC 2.7.7.23); glucosamine-1-phosphate N-acetyltransferase (EC 2.3.1.157). Genes: glmU (HNR15_000653, A0A853DG66)
  N-acetyl-alpha-D-glucosamine 1-phosphate + UTP + H(+) = UDP-N-acetyl-alpha-D-glucosamine + diphosphate [RHEA:13509]
  alpha-D-glucosamine 1-phosphate + acetyl-CoA = N-acetyl-alpha-D-glucosamine 1-phosphate + CoA + H(+) [RHEA:13725]
